Organism: Methanofollis formosanus. Proteins placed by automatic annotation (unreviewed entries).

Sub-pathway: L-tryptophan from chorismate
Step 5 of 5: tryptophan synthase (EC 4.2.1.20). Genes: trpB (E2N92_07715, A0A8G1EG18)
  (1S,2R)-1-C-(indol-3-yl)glycerol 3-phosphate + L-serine = D-glyceraldehyde 3-phosphate + L-tryptophan + H2O [RHEA:10532]

Pathway: L-tryptophan biosynthesis (amino-acid biosynthesis) in Methanofollis formosanus.
